Organism: Panacibacter ginsenosidivorans. Proteins placed by automatic annotation (unreviewed entries).

Sub-pathway: chorismate from D-erythrose 4-phosphate and phosphoenolpyruvate
Step 3 of 7: 3-dehydroquinate dehydratase (EC 4.2.1.10). Genes: aroQ (FRZ67_05175, A0A5B8V657)
  3-dehydroquinate = 3-dehydroshikimate + H2O [RHEA:21096]
Step 5 of 7: shikimate kinase (EC 2.7.1.71). Genes: aroK (FRZ67_16135, A0A5B8VEQ2)
  shikimate + ATP = 3-phosphoshikimate + ADP + H(+) [RHEA:13121]
Step 6 of 7: 3-phosphoshikimate 1-carboxyvinyltransferase (EC 2.5.1.19). Genes: aroA (FRZ67_07025, A0A5B8V6X0)
  3-phosphoshikimate + phosphoenolpyruvate = 5-O-(1-carboxyvinyl)-3-phosphoshikimate + phosphate [RHEA:21256]

Pathway: chorismate biosynthesis (metabolic intermediate biosynthesis) in Panacibacter ginsenosidivorans.
